One subsystem of EMBL GEMs Deinococcus marmoris DSM 12784, a genome-scale metabolic model of Deinococcus marmoris DSM 12784: 21 reactions and 22 genes.
The model file names no subsystems; reactions are grouped by the subsystem or pathway that their identifiers have in BiGG, VMH, KEGG or MetaCyc, so a group may be only a fragment of its pathway.

1. 3-deoxy-D-arabino-heptulosonate 7-phosphate synthetase, EC 2.5.1.54
   D-Erythrose 4-phosphate + H2O + Phosphoenolpyruvate -> 2-Dehydro-3-deoxy-D-arabino-heptonate 7-phosphate + Phosphate  (cytosol)
   Genes: WP_029483318.1 or WP_051654991.1

2. 3-dehydroquinate synthase, EC 4.2.3.4
   2-Dehydro-3-deoxy-D-arabino-heptonate 7-phosphate -> 3-Dehydroquinate + Phosphate  (cytosol)
   Genes: WP_029479727.1

3. 3-dehydroquinate dehydratase, irreversible, EC 4.2.1.10
   3-Dehydroquinate -> 3-Dehydroshikimate + H2O  (cytosol)
   Genes: WP_029479724.1 or WP_029484195.1

4. Shikimate dehydrogenase, EC 1.1.1.282
   3-Dehydroshikimate + H+ + NADPH <-> NADP+ + Shikimate  (cytosol)
   Genes: WP_081846156.1

5. Shikimate kinase, EC 2.7.1.71
   ATP + Shikimate -> ADP + H+ + Shikimate 5-phosphate  (cytosol)
   Genes: WP_029479728.1

6. 3-phosphoshikimate 1-carboxyvinyltransferase, EC 2.5.1.19
   Phosphoenolpyruvate + Shikimate 5-phosphate <-> 5-O-(1-Carboxyvinyl)-3-phosphoshikimate + Phosphate  (cytosol)
   Genes: WP_029483683.1

7. Chorismate synthase, EC 4.2.3.5
   5-O-(1-Carboxyvinyl)-3-phosphoshikimate -> Chorismate + Phosphate  (cytosol)
   Genes: WP_029479729.1

8. Anthranilate synthase, EC 4.1.3.27
   Chorismate + L-Glutamine -> Anthranilate + L-Glutamate + H+ + Pyruvate  (cytosol)
   Genes: WP_029482442.1 or WP_029483616.1 or WP_081845832.1 or (WP_029482440.1 and WP_029482442.1) or (WP_029482442.1 and WP_081845832.1)

9. Anthranilate phosphoribosyltransferase, EC 2.4.2.18
   Anthranilate + 5-Phospho-alpha-D-ribose 1-diphosphate -> Diphosphate + N-(5-Phospho-D-ribosyl)anthranilate  (cytosol)
   Genes: WP_029482442.1 or WP_029482444.1 or WP_081845832.1

10. Phosphoribosylanthranilate isomerase (irreversible), EC 5.3.1.24
   N-(5-Phospho-D-ribosyl)anthranilate -> 1-(2-Carboxyphenylamino)-1-deoxy-D-ribulose 5-phosphate  (cytosol)
   Genes: WP_029484547.1

11. Indole-3-glycerol-phosphate synthase, EC 4.1.1.48
   1-(2-Carboxyphenylamino)-1-deoxy-D-ribulose 5-phosphate + H+ -> C'-(3-Indolyl)-glycerol 3-phosphate + CO2 + H2O  (cytosol)
   Genes: WP_081846214.1

12. Tryptophan synthase (indoleglycerol phosphate), EC 4.2.1.20
   C'-(3-Indolyl)-glycerol 3-phosphate + L-Serine -> Glyceraldehyde 3-phosphate + H2O + L-Tryptophan  (cytosol)
   Genes: WP_034416034.1 or (WP_029484232.1 and WP_034416034.1)

13. Tryptophan synthase (indoleglycerol phosphate), EC 4.2.1.20
   C'-(3-Indolyl)-glycerol 3-phosphate -> Glyceraldehyde 3-phosphate + Indole  (cytosol)
   Genes: WP_029484232.1 or (WP_029484232.1 and WP_034416034.1)

14. Tryptophan synthase (indole), EC 4.2.1.20
   Indole + L-Serine -> H2O + L-Tryptophan  (cytosol)
   Genes: WP_034416034.1 or (WP_029484232.1 and WP_034416034.1)

15. Phenylalanine transaminase, EC 2.6.1.9
   2-Oxoglutarate + L-Phenylalanine <-> L-Glutamate + Phenylpyruvate  (cytosol)
   Genes: WP_029483553.1 or WP_081846087.1

16. Tyrosine transaminase, EC 2.6.1.1, 2.6.1.5, 2.6.1.57
   2-Oxoglutarate + L-Tyrosine <-> 3-(4-Hydroxyphenyl)pyruvate + L-Glutamate  (cytosol)
   Genes: WP_029483553.1

17. Indolepyruvate ferredoxin oxidoreductase (hydroxyphenylpyvurate)
   3-(4-Hydroxyphenyl)pyruvate + CoA + Ferredoxin (oxidized form 4:2) <-> CO2 + H+ + 4 Hydroxyphenylacetyl CoA C29H42N7O18P3S + Ferredoxin (reduced form 4:2)  (cytosol)

18. Indolepyruvate ferredoxin oxidoreductase
   CoA + Indolepyruvate + Ferredoxin (oxidized form 4:2) <-> CO2 + H+ + Ferredoxin (reduced form 4:2) + S-2-(indol-3-yl)acetyl-CoA  (cytosol)

19. Chorismate mutase, EC 5.4.99.5
   Chorismate -> Prephenate  (cytosol)
   Genes: WP_029483318.1

20. Prephenate dehydrogenase, EC 1.3.1.12
   NAD+ + Prephenate -> 3-(4-Hydroxyphenyl)pyruvate + CO2 + NADH  (cytosol)
   Genes: WP_029483466.1

21. Prephenate dehydratase, EC 4.2.1.91
   H+ + Prephenate -> CO2 + H2O + Phenylpyruvate  (cytosol)
   Genes: WP_029483035.1

Genes: WP_029482442.1, WP_029482444.1, WP_081845832.1, WP_029483616.1, WP_029482440.1, WP_029483318.1, WP_029479729.1, WP_051654991.1, WP_029479727.1, WP_029479724.1, WP_029484195.1, WP_081846214.1, WP_029483553.1, WP_081846087.1, WP_029483466.1, WP_029483035.1, WP_029484547.1, WP_029483683.1, WP_081846156.1, WP_029479728.1, WP_034416034.1, WP_029484232.1

Subsystem: Tyrosine, Tryptophan, and Phenylalanine Metabolism